KBase model GCF_001022135.1: Pentose and glucuronate interconversions
Organism: Phytobacter ursingii
19 reactions and 23 genes.
The model file names no subsystems; reactions are grouped by the subsystem or pathway that their identifiers have in BiGG, VMH, KEGG or MetaCyc, so a group may be only a fragment of its pathway.

- NAD + D-Lyxitol <=> NADH + H+ + D-Lyxulose in the cytosol. D-arabinitol:NAD 4-oxidoreductase (EC 1.1.1.11), encoded by AB182_RS06830. KEGG R05604.
- ATP + D-Lyxulose <=> ADP + H+ + D-Xylulose5-phosphate in the cytosol. ATP:D-xylulose 5-phosphotransferase (EC 2.7.1.17), encoded by AB182_RS08375 and AB182_RS26365 and AB182_RS06835. KEGG R01639.
- L-ribulose-5-phosphate <=> D-Xylulose5-phosphate in the cytosol. L-ribulose-5-phosphate 4-epimerase (EC 5.1.3.4), encoded by AB182_RS21410. KEGG R05850.
- Xylose <=> D-Lyxulose in the cytosol. D-xylose aldose-ketose-isomerase (EC 5.3.1.5), encoded by AB182_RS26360. KEGG R01432.
- ATP + D-Ribulose <=> ADP + H+ + D-Ribulose5-phosphate in the cytosol. ATP:D-ribulose 5-phosphotransferase (EC 2.7.1.16, 2.7.1.47), encoded by AB182_RS21400. KEGG R01526.
- L-Arabinose <=> L-Ribulose in the cytosol. L-Arabinose aldose-ketose-isomerase (EC 5.3.1.4), encoded by AB182_RS21405. KEGG R01761.
- ATP + L-Ribulose <=> ADP + H+ + L-ribulose-5-phosphate in the cytosol. ATP:L-ribulose 5-phosphotransferase (EC 2.7.1.16), encoded by AB182_RS21400. KEGG R02439.
- L-ribulose-5-phosphate <=> L-Xylulose 5-phosphate in the cytosol. L-ribulose-5-phosphate 3-epimerase (EC 5.-.-.-, 5.1.3.1, 5.1.3.22), encoded by AB182_RS22730. KEGG R03244.
- UTP + Glucose-1-phosphate <=> PPi + UDP-glucose in the cytosol. UTP:alpha-D-glucose-1-phosphate uridylyltransferase (EC 2.7.7.9), encoded by AB182_RS04115 and AB182_RS07885 and AB182_RS13305. KEGG R00289.
- H+ + 3-keto-L-gulonate-6-phosphate => CO2 + L-Xylulose 5-phosphate in the cytosol. 3-dehydro-L-gulonate-6-phosphate carboxy-lyase (EC 4.1.1.85), encoded by AB182_RS22735. KEGG R07125.
- NADP + 3-Dehydro-L-gulonate <=> NADPH + H+ + 2,3-Dioxo-L-gulonate in the cytosol. 3-Dehydro-L-gulonate:NADP+ 2-oxidoreductase (EC 1.1.1.130), encoded by AB182_RS26285. KEGG R02639.
- NAD + 3-Dehydro-L-gulonate <=> NADH + H+ + 2,3-Dioxo-L-gulonate in the cytosol. 3-Dehydro-L-gulonate:NAD+ 2-oxidoreductase (EC 1.1.1.130), encoded by AB182_RS26285. KEGG R02637.
- D-Galacturonate <=> D-Tagaturonate in the cytosol. D-Galacturonate aldose-ketose-isomerase (EC 5.3.1.12), encoded by AB182_RS28720 and AB182_RS29220. KEGG R01983.
- NAD + D-Altronate <=> NADH + H+ + D-Tagaturonate in the cytosol. D-Altronate:NAD+ 3-oxidoreductase (EC 1.1.1.58), encoded by AB182_RS11740. KEGG R02555.
- ATP + L-Lyxulose <=> ADP + H+ + L-Xylulose 1-phosphate in the cytosol. ATP:L-xylulose 1-phosphotransferase (EC 2.7.1.5), encoded by AB182_RS24705. KEGG R01902.
- D-Altronate => H2O + 2-keto-3-deoxygluconate in the cytosol. D-altronate hydro-lyase (2-dehydro-3-deoxy-D-gluconate-forming) (EC 4.2.1.7), encoded by AB182_RS28725. KEGG R01540.
- NAD + D-Mannonate <=> NADH + H+ + D-Fructuronate in the cytosol. D-Mannonate:NAD+ 5-oxidoreductase (EC 1.1.1.57), encoded by AB182_RS11405 and AB182_RS07290. KEGG R02454.
- Glucuronate <=> D-Fructuronate in the cytosol. D-glucuronate aldose-ketose-isomerase (EC 5.3.1.12), encoded by AB182_RS28720 and AB182_RS29220. KEGG R01482.
- D-Mannonate => H2O + 2-keto-3-deoxygluconate in the cytosol. D-mannonate hydro-lyase (EC 4.2.1.8), encoded by AB182_RS29225 and AB182_RS07295. KEGG R05606.

Genes: AB182_RS06830, AB182_RS08375, AB182_RS26365, AB182_RS06835, AB182_RS21410, AB182_RS21400, AB182_RS21405, AB182_RS26360, AB182_RS04115, AB182_RS07885, AB182_RS13305, AB182_RS22735, AB182_RS26285, AB182_RS28720, AB182_RS29220, AB182_RS11740, AB182_RS24705, AB182_RS22730, AB182_RS28725, AB182_RS11405, AB182_RS07290, AB182_RS29225, AB182_RS07295